Hydrolases: acting on acid anhydrides (EC 3.6) in the metabolic network seed_Seed198094_1 of Bacillus anthracis

- Teichoic acid (unsubstituted) export (rxn10194): all-trans-undecaprenyl phosphate + glycerol teichoic acid (n=45), linked, unsubstituted <=> Peptidoglycan polymer (n-1 subunits) + Prenol-45n teichoic acid [cytoplasm]. Genes: peg.5097 and peg.5098. EC 3.6.3.40
- Teichoic acid (glucose substituted) export (rxn10195): Prenol-45n teichoic acid-glucose substituted + Peptidoglycan polymer (n-1 subunits) <=> all-trans-undecaprenyl phosphate + glycerol teichoic acid (n=45), linked, glucose substituted [cytoplasm]. Genes: peg.5097 and peg.5098. EC 3.6.3.40
- Teichoic acid (D-alanine substituted) export (rxn10196): Prenol-45n teichoic acid-alanine substituted + Peptidoglycan polymer (n-1 subunits) <=> all-trans-undecaprenyl phosphate + glycerol teichoic acid (n=45), linked, D-ala substituted [cytoplasm]. Genes: peg.5097 and peg.5098. EC 3.6.3.40
- diphosphate phosphohydrolase (rxn00001): diphosphate + H2O => H(+) + 2 phosphate [cytoplasm]. Genes: peg.2600 or peg.4991. EC 3.6.1.1
- Phosphoribosyl-ATP pyrophosphohydrolase (rxn02834): 1-(5-phospho-beta-D-ribosyl)-ATP + H2O => diphosphate + H(+) + 1-(5-phospho-beta-D-ribosyl)-5'-AMP [cytoplasm]. Genes: peg.5396 and peg.5397. EC 3.6.1.31
- UDP-glucose glucophosphohydrolase (rxn00212): UDP-alpha-D-glucose + H2O => UMP + alpha-D-glucose 1-phosphate + 2 H(+) [cytoplasm]. Genes: peg.5639. EC 3.6.1.45, 3.6.1.8, 3.6.1.9
- ATP phosphohydrolase (rxn00062): ATP + H2O => ADP + H(+) + phosphate [cytoplasm]. EC 3.6.4.13, 5.6.2.4, 3.6.4.12, 5.6.2.3
- undecaprenyl-diphosphate phosphohydrolase (rxn03901): di-trans,octa-cis-undecaprenyl diphosphate + H2O => all-trans-undecaprenyl phosphate + H(+) + phosphate [cytoplasm]. Genes: peg.1288 or peg.638 or peg.261. EC 3.6.1.27
- ADP-ribose ribophosphohydrolase (rxn00775): ADP-beta-D-ribose + H2O => alpha-D-ribofuranose 5-phosphate + AMP + 2 H(+) [cytoplasm]. Genes: peg.3977. EC 3.6.1.13, 3.6.1.53
- dUTP nucleotidohydrolase (rxn01519): dUTP + H2O => diphosphate + H(+) + dUMP [cytoplasm]. Genes: peg.3779. EC 3.6.1.23
